Organism: Branchiostoma lanceolatum. Proteins placed by automatic annotation (unreviewed entries).

Member: glycogen(starch) synthase (EC 2.4.1.11). Genes: GYS1 (BLAG_LOCUS14733, A0A8J9ZJD1)
  [(1->4)-alpha-D-glucosyl](n) + UDP-alpha-D-glucose = [(1->4)-alpha-D-glucosyl](n+1) + UDP + H(+) [RHEA:18549]
Member: UTP--glucose-1-phosphate uridylyltransferase (EC 2.7.7.9). Genes: UGP2 (BLAG_LOCUS17822, A0A8K0EUA8)
  alpha-D-glucose 1-phosphate + UTP + H(+) = UDP-alpha-D-glucose + diphosphate [RHEA:19889]

Pathway: glycogen biosynthesis (glycan biosynthesis) in Branchiostoma lanceolatum.
